# cervical cancer (part 2 of 3)

Organism: Mus musculus
Source: Rat Genome Database disease ontology annotations
Evidence codes: ISO sequence orthology

A female reproductive organ cancer that is located in the cervix.

Genes annotated directly: ISO from ClinVar, continued:
Acsl4, Acsl5, Acsm1, Acss1, Acss2, Actr1b, Actr2, Actr3, Actr6, Acvr1b, Acvr2a, Acy3, Adad1, Adam12, Adam19, Adam32, Adam33, Adam8, Adam9, Adamts1, Adamts12, Adamts14, Adamts15, Adamts16, Adamts19,
Adamts2, Adamts20, Adamts3, Adamts8, Adamtsl1, Adamtsl5, Adap1, Adarb1, Adarb2, Adat1, Adat2, Adck1, Adck2, Adck5, Adcy1, Adcy3, Adcy4, Adcy6, Adcy9, Add3, Adgra1, Adgra2, Adgrb1, Adgrd1, Adgre1,
Adgre5, Adgrf1, Adgrf4, Adgrg1, Adgrg2, Adgrg6, Adgrl2, Adgrl3, Adgrl4, Adgrv1, Adhfe1, Adipor2, Adpgk, Adprh, Adprm, Adrm1, Adsl, Adtrp, Aebp2, Afap1, Afap1l2, Afdn, Aff1, Aff2, Aff3,
Aff4, Afg1l, Afg3l2, Afmid, Agap1, Agap3, Agk, Ago2, Ago3, Agpat2, Agpat3, Agpat4, Agpat5, Agps, Agtpbp1, Agxt, Ahctf1, Ahcyl1, Ahcyl2, Ahi1, Ahr, AI467606, AI837181, Aida, Aif1,
Aif1l, Aifm3, Aig1, Aim2, Airim, Ak9, Akap1, Akap10, Akap13, Akap8, Akap8l, Akap9, Akna, Akr1b1, Akr1b10, Akr1b7, Akr1e1, Akt2, Alcam, Aldh16a1, Aldh1a1, Aldh1b1, Aldh1l1, Aldh2, Aldh3a1,
Aldh3b3, Aldh9a1, Alg11, Alg12, Alg13, Alg5, Alg6, Alg9, Alk, Alkbh3, Allc, Alox15, Alox8, Aloxe3, Alpk1, Alpk3, Alpl, Als2, Als2cl, Alyref, Amd1, Amer3, Amot, Ampd2, Amt,
Amtn, Amy2a5, Amz1, Anapc1, Anapc4, Anapc5, Anapc7, Angel1, Angpt1, Ankar, Ankfy1, Ankle2, Ankra2, Ankrd12, Ankrd13a, Ankrd13c, Ankrd13d, Ankrd16, Ankrd17, Ankrd22, Ankrd23, Ankrd24, Ankrd26, Ankrd27, Ankrd28,
Ankrd31, Ankrd42, Ankrd46, Ankrd50, Ankrd52, Ankrd54, Anks6, Anln, Ano1, Ano2, Ano4, Anp32b, Anpep, Antxr1, Antxr2, Anxa10, Anxa2, Anxa3, Anxa5, Anxa6, Anxa7, Aoah, Ap1b1, Ap1g1, Ap1m1,
Ap1s1, Ap2a2, Ap3d1, Ap3m1, Ap3s1, Ap4e1, Ap4m1, Ap5m1, Apaf1, Apba2, Apbb2, Apc, Apeh, Aph1a, Aph1b, Apip, Aplf, Apln, Aplp2, Apmap, Apol6, Apoo, App, Appbp2, Appl1,
Aptx, Aqp1, Aqp11, Aqp4, Aqp7, Aqr, Araf, Arap3, Arb2a, Arc, Arel1, Arfgap1, Arfgap3, Arfgef1, Arfgef2, Arfgef3, Arfip1, Arfip2, Arhgap10, Arhgap12, Arhgap15, Arhgap17, Arhgap23, Arhgap25, Arhgap27,
Arhgap28, Arhgap29, Arhgap32, Arhgap4, Arhgap40, Arhgap42, Arhgap44, Arhgap45, Arhgap5, Arhgap9, Arhgdia, Arhgdib, Arhgef1, Arhgef10, Arhgef10l, Arhgef11, Arhgef12, Arhgef16, Arhgef18, Arhgef19, Arhgef25, Arhgef28, Arhgef3, Arhgef33, Arhgef37,
Arhgef39, Arhgef4, Arhgef40, Arhgef6, Arhgef7, Arid1b, Arid3b, Arid4a, Arid4b, Arl1, Arl3, Arl4a, Arl6ip1, Arl6ip4, Arl6ip5, Arl8a, Arl9, Arln, Armc1, Armc10, Armc2, Armc3, Armh1, Armh3, Arnt,
Arnt2, Arpc1a, Arpc2, Arr3, Arrdc1, Arrdc3, Arsa, Arsg, Arsk, Art1, Art3, Arvcf, Asah1, Asap2, Asap3, Asb11, Asb18, Asb2, Asb8, Asb9, Ascc2, Ascc3, Ascl2, Asgr1, Ash2l,
Asic3, Asl, Asmt, Aspg, Asph, Aspscr1, Astn1, Astn2, Atad2, Atad2b, Atad3a, Atad5, Atat1, Ate1, Atf2, Atf5, Atf7ip, Atf7ip2, Atg10, Atg101, Atg13, Atg16l1, Atg16l2, Atg2a, Atg2b,
Atg3, Atg4c, Atg4d, Atg5, Atg7, Atg9a, Atg9b, Atic, Atl2, Atosa, Atox1, Atp10a, Atp10b, Atp10d, Atp11a, Atp11b, Atp11c, Atp13a1, Atp13a3, Atp1a1, Atp1a3, Atp1b2, Atp1b3, Atp23, Atp2a2,
Atp2a3, Atp2b1, Atp2b4, Atp2c1, Atp2c2, Atp5if1, Atp5mc3, Atp5pb, Atp5pf, Atp6ap1, Atp6v0a2, Atp6v0d2, Atp6v0e2, Atp6v1a, Atp6v1b1, Atp6v1b2, Atp6v1c1, Atp6v1e1, Atp6v1h, Atp8b3, Atp8b4, Atp9a, Atp9b, Atpsckmt, Atr,
Atraid, Atrnl1, Atrx, Atxn2, Atxn2l, Atxn3, Atxn7, Atxn7l1, AU022252, AU040320, Aunip, Aup1, Aurka, Aurkc, Avil, Avl9, Avpr1a, AW554918, Azin2, B2m, B3galnt1, B3galnt2, B3galt5, B3glct, B4galnt3,
B4galnt4, B4galt1, B4galt5, B4galt7, B4gat1, Bach2, Bag1, Bag6, Bahcc1, Baiap2, Baiap3, Bambi, Bank1, Banp, Bard1, Baz1a, Baz1b, Baz2a, Baz2b, Bbs1, Bbs10, Bbs2, BC004004, BC005537, Bcas3,
Bccip, Bckdk, Bcl11a, Bcl11b, Bcl2l14, Bcl3, Bcl9l, Bco1, Bco2, Bcor, Bcorl1, Bcr, Bcs1l, Bdh1, Bdp1, Bend2, Bend7, Bfar, Bhmt, Bicdl2, Bicra, Bicral, Bid, Bin1, Bin2,
Birc3, Birc6, Blcap, Blk, Blm, Blmh, Blnk, Bltp1, Bltp2, Bltp3a, Bltp3b, Blvrb, Bmal1, Bmf, Bmp1, Bmp2k, Bmper, Bmpr2, Bnc1, Bnc2, Bnipl, Boc, Bod1, Bod1l, Bora,
Bpifb4, Bpnt2, Bptf, Brat1, Brcc3, Brd1, Brd10, Brd3, Brd4, Brd8, Brf1, Brip1, Brme1, Brsk1, Brsk2, Brwd1, Bsdc1, Bspry, Btaf1, Btbd1, Btbd16, Btbd17, Btbd2, Btbd9, Btc,
Btf3l4, Btk, Btnl1, Bub3, Bud13, Bud23, Bud31, Bzw1, Bzw2, C1qbp, C1qtnf12, C1rl, C2, C2cd2, C2cd2l, C2cd5, C330018D20Rik, C7, C87436, Ca10, Ca4, Ca6, Cab39, Cab39l, Cabin1,
Cables2, Cacfd1, Cachd1, Cacna1c, Cacna1e, Cacna1g, Cacna1h, Cacna2d1, Cacna2d3, Cacna2d4, Cacnb2, Cacng7, Cactin, Cad, Cadm4, Cadps, Cage1, Calb1, Calcoco1, Calcoco2, Calr, Calu, Camk2d, Camk2g, Camkk1,
Camkk2, Camkmt, Camsap1, Camsap2, Camta2, Cand1, Cand2, Canx, Cap1, Cap2, Capg, Capn1, Capn10, Capn11, Capn12, Capn13, Capn15, Capn2, Capn3, Capns1, Caprin1, Caps2, Capsl, Capstert, Capza1,
Card10, Card14, Carm1, Cars2, Casd1, Cask, Caskin2, Casp14, Casp2, Casp4, Casp8, Casp9, Cast, Castor1, Casz1, Cat, Catsper2, Catsperg1, Catsperq, Cav3, Cbfa2t2, Cbl, Cblb, Cblc, Cbr4,
Cbs, Cbx1, Cbx5, Cc2d1b, Ccar1, Ccbe1, Ccdc117, Ccdc12, Ccdc124, Ccdc126, Ccdc134, Ccdc136, Ccdc137, Ccdc14, Ccdc146, Ccdc149, Ccdc150, Ccdc154, Ccdc158, Ccdc159, Ccdc167, Ccdc17, Ccdc170, Ccdc18, Ccdc186,
Ccdc191, Ccdc22, Ccdc25, Ccdc28a, Ccdc30, Ccdc33, Ccdc38, Ccdc40, Ccdc50, Ccdc57, Ccdc61, Ccdc63, Ccdc66, Ccdc69, Ccdc88a, Ccdc88b, Ccdc9, Ccl17, Ccl28, Ccm2l, Ccn3, Ccn4, Ccn5, Ccna2, Ccnd1,
Ccne1, Ccnh, Ccno, Ccnq, Ccnt2, Ccny, Ccnyl1, Ccser1, Cct2, Cct5, Cct6a, Cct7, Ccz1, Cd101, Cd109, Cd163, Cd207, Cd28, Cd2ap, Cd320, Cd38, Cd3e, Cd40lg, Cd44, Cd46,
Cd48, Cd5, Cd7, Cd72, Cd82, Cd83, Cd86, Cd9, Cd99, Cd99l2, Cdc123, Cdc14a, Cdc16, Cdc23, Cdc27, Cdc37, Cdc40, Cdc42, Cdc42bpb, Cdc45, Cdc50a, Cdc5l, Cdc6, Cdc73, Cdca2,
Cdca3, Cdcp1, Cdh12, Cdh23, Cdh24, Cdh4, Cdh8, Cdh9, Cdhr3, Cdhr4, Cdk10, Cdk11b, Cdk12, Cdk14, Cdk16, Cdk17, Cdk18, Cdk19, Cdk5r1, Cdk5rap3, Cdk6, Cdk7, Cdkal1, Cdkn2c, Cdkn3,
Cdnf, Cdo1, Cdon, Cdpf1, Cds1, Cdt1, Cdv3, Cdyl, Cdyl2, Ceacam15, Ceacam19, Ceacam20, Cecr2, Cela3b, Celf1, Celf2, Celf3, Celf5, Celsr1, Celsr2, Celsr3, Cemip2, Cenatac, Cenpc1, Cenpe,
Cenpk, Cenpl, Cenpm, Cenpp, Cenpq, Cenpx, Cep104, Cep112, Cep120, Cep126, Cep128, Cep131, Cep135, Cep152, Cep164, Cep170, Cep170b, Cep192, Cep250, Cep295, Cep350, Cep41, Cep43, Cep57l1, Cep70,
Cep72, Cep78, Cep85l, Cep89, Cep97, Cept1, Cercam, Cerk, Cers4, Ces2h, Ces3b, Ces4a, Ces5a, Cetn2, Cfap100, Cfap20, Cfap251, Cfap263, Cfap46, Cfap52, Cfap57, Cfap61, Cfap68, Cfap69, Cfap70,
Cfap74, Cfap92, Cfh, Cgas, Cggbp1, Cgn, Chchd10, Chchd3, Chchd6, Chd1, Chd4, Chd7, Chd9, Chfr, Chic2, Chid1, Chl1, Chlsn, Chmp1a, Chmp2b, Chmp4b, Chmp4c, Chmp5, Chmp6, Chmp7,
Chp1, Chpf2, Chrd, Chrdl2, Chrna10, Chst10, Chst7, Chst9, Chtf18, Chtop, Chuk, Ciao1, Ciao2b, Ciao3, Cib2, Cic, Ciita, Cirbp, Cirsr, Ciz1, Ckap5, Ckb, Clasp1, Clasp2, Clasrp,
Clca2, Clcn2, Clcn3, Cldn10, Cldnd2, Clec10a, Clec11a, Clec16a, Clec2h, Clec4b1, Clic1, Clint1, Clip4, Clk1, Clk2, Clk4, Clmb, Clmn, Clnk, Clns1a, Clpb, Clptm1, Clptm1l, Clstn1, Clstn3,
Clta, Cltb, Cltc, Cltrn, Clu, Cluh, Clybl, Cmas, Cmc1, Cmip, Cmpk1, Cmtm2b, Cmtm4, Cmtm8, Cmya5, Cnbd1, Cnbd2, Cnga2, Cnksr2, Cnnm1, Cnot1, Cnot11, Cnot2, Cnot6l, Cnot7,
Cnot8, Cnppd1, Cnst, Cntln, Cntnap1, Cntnap2, Cntnap3, Cntrob, Cobll1, Cog2, Cog6, Col11a2, Col12a1, Col14a1, Col15a1, Col16a1, Col17a1, Col18a1, Col19a1, Col20a1, Col22a1, Col24a1, Col26a1, Col2a1, Col3a1,
Col4a5, Col5a1, Col5a3, Col6a6, Col7a1, Col9a1, Col9a3, Colgalt2, Commd1, Commd4, Commd7, Comp, Comtd1, Cop1, Copa, Copb2, Cope, Copg1, Cops2, Cops3, Cops6, Cops7a, Cops9, Copz1, Coq10a,
Coq10b, Coq3, Coq4, Coq6, Coq7, Coro1c, Coro2a, Cox15, Cox7a1, Cox7a2, Cox7a2l, Cpa4, Cpa6, Cpd, Cpeb3, Cpeb4, Cped1, Cplane1, Cplane2, Cpne1, Cpne7, Cpne8, Cpsf1, Cpsf2, Cpt1c,
Cpvl, Cpxm1, Cpxm2, Cpz, Cr1l, Crabp2, Cracd, Cracdl, Cramp1, Crb3, Crbn, Crcp, Creb3, Creb3l2, Creb3l4, Crebbp, Crebl2, Crebrf, Creld1, Creld2, Crem, Crhr2, Crip1, Crip2, Crisp3,
Crispld1, Crk, Crmp1, Crnkl1, Crppa, Crtam, Crtc1, Crtc2, Crybg1, Crybg2, Crybg3, Cryzl1, Cs, Cse1l, Csf1, Csf1r, Csf2ra, Csk, Csmd1, Csmd2, Csnk1a1, Csnk1d, Csnk1g1, Csnk1g3, Csnk2a1,
Cspp1, Csrnp2, Cst3, Cst8, Cstf2, Cstf3, Ctbp2, Ctcf, Ctcfl, Ctdp1, Ctdsp2, Ctdspl2, Ctf1, Ctif, Ctnna1, Ctnna3, Ctnnb1, Ctnnbl1, Ctps2, Ctr9, Ctrc, Ctsc, Ctsf, Ctsg, Ctsk,
Ctsl, Ctsz, Cttn, Ctu1, Ctu2, Cuedc1, Cul1, Cul2, Cul3, Cul4a, Cul4b, Cul7, Cul9, Cuta, Cutc, Cux1, Cwc15, Cwc25, Cwf19l2, Cwh43, Cxxc1, Cxxc4, Cyb561, Cyb561d1, Cyb5b,
Cyb5r1, Cyb5r2, Cyb5r3, Cyfip1, Cyld, Cyp26b1, Cyp2a5, Cyp2c65, Cyp2j9, Cyp39a1, Cyp4f14, Cyp4f18, Cyp4f39, Cyp4v3, Cyp4x1, Cyria, Cyrib, Cyth3, Cyth4, Cytip, D3Ertd751e, D5Ertd579e, D630003M21Rik, D630045J12Rik, Daam1,
Daam2, Dab2ip, Dach1, Dag1, Dagla, Daglb, Dalrd3, Dap, Dap3, Dapk1, Dapk2, Daw1, Dazap1, Dbf4, Dbi, Dbn1, Dbp, Dbr1, Dcaf1, Dcaf12, Dcaf15, Dcaf17, Dcaf4, Dcaf5, Dcaf6,
Dcakd, Dcbld1, Dcbld2, Dcc, Dcdc2a, Dchs1, Dchs2, Dck, Dclre1a, Dclre1c, Dcp1a, Dcp2, Dcst2, Dctd, Dctn2, Dctn4, Dcun1d1, Dcun1d2, Dcun1d3, Dcun1d4, Dcx, Dcxr, Ddb1, Ddhd2, Ddn,
Ddost, Ddx1, Ddx11, Ddx17, Ddx18, Ddx19a, Ddx19b, Ddx23, Ddx27, Ddx31, Ddx39a, Ddx3x, Ddx42, Ddx46, Ddx49, Ddx5, Ddx50, Ddx52, Ddx56, Ddx6, Ddx60, Decr1, Decr2, Dedd, Def6,
Def8, Defb10, Dennd1b, Dennd1c, Dennd2a, Dennd2b, Dennd4a, Dennd4b, Dennd4c, Dennd5a, Dennd5b, Dennd6a, Dennd6b, Depdc1a, Depdc1b, Depdc5, Det1, Deup1, Dgat1, Dgat2, Dgcr2, Dgcr6, Dgcr8, Dgkb, Dgkd,
Dgkh, Dgki, Dgkk, Dgkq, Dgkz, Dglucy, Dhcr24, Dhdds, Dhdh, Dhodh, Dhrs13, Dhrs4, Dhrs7, Dhx30, Dhx32, Dhx33, Dhx34, Dhx35, Dhx36, Dhx38, Dhx40, Dhx57, Dhx58, Diaph2, Diaph3,
Dicer1, Dido1, Dimt1, Dio1, Dip2a, Dip2b, Dipk1b, Dis3, Dis3l, Dis3l2, Disp1, Dkk3, Dlg1, Dlg2, Dlg3, Dlg4, Dlgap2, Dlgap3, Dlgap4, Dlgap5, Dll1, Dll3, Dll4, Dmac2, Dmbt1,
Dmc1, Dmkn, Dmrt1, Dmrta2, Dmxl1, Dnaaf9, Dnah1, Dnah10, Dnah14, Dnah17, Dnah2, Dnah9, Dnai4, Dnaja2, Dnaja3, Dnajb1, Dnajb14, Dnajc10, Dnajc19, Dnajc21, Dnajc3, Dnajc4, Dnajc7, Dnajc8, Dnase1,
Dnase1l2, Dnd1, Dnm1l, Dnm2, Dnm3, Dnmt3a, Dnttip1, Dock1, Dock10, Dock11, Dock2, Dock3, Dock4, Dock5, Dock6, Dock7, Dock9, Dok3, Dolpp1, Dop1b, Dot1l, Dpf1, Dph1, Dph3, Dpm1,
Dpp7, Dpp8, Dpp9, Dpy19l1, Dpy19l3, Dpy19l4, Dpy30, Dpys, Dqx1, Drc11, Drc4, Drc7, Drd3, Drosha, Dsc2, Dsc3, Dscam, Dsg1a, Dsg3, Dsn1, Dstyk, Dtna, Dtnb, Dtnbp1, Dtx2,
Dtx3, Dtx3l, Dtx4, Dtymk, Dubr, Duox1, Duoxa1, Dus1l, Dusp15, Dusp22, Dvl1, Dync1h1, Dync1li2, Dync2h1, Dync2i1, Dynll2, Dynlrb1, Dynlt3, Dynlt5, Dyrk1b, Dytn, Dzip1l, E2f2, E2f3, E2f6,
E2f7, E4f1, Ebf1, Ebf4, Ebna1bp2, Ebpl, Ech1, Echdc2, Echs1, Eci1, Ecpas, Ecsit, Ect2, Eda2r, Edc3, Eea1, Eed, Eef1b2, Eef1d, Eef1g, Eef2, Eef2kmt, Efcab6, Efhc1, Efhc2,
Efna1, Efna2, Efna5, Efnb2, Efr3a, Eftud2, Egfl7, Egflam, Egfr, Ehbp1l1, Ehd4, Ehmt2, Eif1, Eif1ad, Eif1b, Eif2ak1, Eif2ak2, Eif2ak4, Eif2b1, Eif3a, Eif3b, Eif3d, Eif3f, Eif3g, Eif3i,
Eif3l, Eif3m, Eif4a2, Eif4b, Eif4e, Eif4e3, Eif4ebp2, Eif4g2, Eif4g3, Eif4h, Eif5a, Eif5b, Elac2, Elapor1, Elapor2, Elavl2, Elf3, Elk1, Ell, Elmo1, Elmo3, Eln, Elovl5, Elovl6, Elp1,
Elp2, Elp4, Elp5, Elp6, Emb, Emc4, Emc7, Eme1, Emg1, Emid1, Eml1, Eml3, Eml4, Eml5, Emp2, Emsy, Enah, Endod1, Engase, Eno1, Eno3, Eno4, Enox2, Ensa, Entpd2,
Entpd4, Entpd8, Entr1, Entrep1, Entrep2, Entrep3, Eogt, Ep400, Epas1, Epb41, Epb41l1, Epb41l2, Epb41l3, Epb41l4b, Epb41l5, Epcip, Epdr1, Epha1, Epha10, Epha2, Epha6, Epha7, Epha8, Ephb2, Ephx2,
Epn2, Epor, Eps15, Eps8, Eps8l1, Eps8l2, Eqtn, Eral1, Erap1, Erbb3, Erc1, Ercc1, Ercc8, Erf, Ergic1, Ergic2, Eri3, Erich1, Erich6b, Erlin1, Ermap, Ermp1, Ern1, Ero1b, Esco1,
Esf1, Espl1, Esr1, Esrp1, Ess2, Esyt2, Etfb, Etfbkmt, Etl4, Etnk1, Ets2, Etv5, Eva1a, Eva1c, Evc, Evi5, Evl, Evpl, Ewsr1, Exoc2, Exoc3, Exoc3l, Exoc3l4, Exoc4, Exoc5,
Exoc6, Exoc6b, Exosc1, Exosc10, Exosc2, Exosc3, Exosc4, Exosc5, Exosc8, Ext1, Ext2, Extl2, Eya1, Eya2, Eya3, Ezh1, Ezh2, Ezr, F3, Fah, Fam107b, Fam111a, Fam114a1, Fam114a2, Fam117b,
Fam120a, Fam120b, Fam120c, Fam131c, Fam13a, Fam162a, Fam162b, Fam171a1, Fam174a, Fam174b, Fam177a, Fam180a, Fam184b, Fam193a, Fam193b, Fam204a, Fam20b, Fam216a, Fam219a, Fam221a, Fam227a, Fam227b, Fam234a, Fam234b, Fam240a,
Fam241a, Fam3b, Fam3c, Fam50a, Fam53b, Fam78a, Fam81b, Fam8a1, Fam91a1, Fancb, Fancd2, Fance, Fanci, Fancl, Fancm, Farp1, Farsa, Fasl, Fastk, Fastkd1, Fastkd2, Fat4, Fau, Fbf1, Fbl,
Fbln1, Fbn1, Fbn2, Fbrs, Fbrsl1, Fbxl20, Fbxl4, Fbxl6, Fbxl7, Fbxo25, Fbxo28, Fbxo34, Fbxo38, Fbxo39, Fbxo41, Fbxo43, Fbxo9, Fbxw11, Fbxw2, Fbxw4, Fbxw5, Fbxw9, Fcf1, Fcgr4, Fcgrt,
Fcho1, Fcho2, Fchsd1, Fchsd2, Fcna, Fcnb, Fcrl1, Fcrl6, Fdft1, Fech, Fem1c, Fer1l5, Fermt2, Fez1, Fez2, Fgd5, Fgd6, Fgf11, Fgf8, Fgfr1, Fgfr1op2, Fgfr2, Fgfr4, Fggy, Fgl1,
Fgr, Fhad1, Fhdc1, Fhip1a, Fhip1b, Fhip2b, Fhod1, Fhod3, Fibp, Fig4, Fkbp11, Fkbp15, Fkbp5, Fkbp7, Fkbp8, Fkbp9, Fktn, Flacc1, Flad1, Flcn, Flii, Flot1, Flot2, Flt1, Flt3,
Flt4, Flvcr2, Flywch1, Fmnl2, Fmo4, Fn1, Fnbp1l, Fndc1, Fndc3a, Fndc3b, Fndc5, Fnip1, Fnta, Focad, Folh1, Fosb, Foxf1, Foxi1, Foxj1, Foxj3, Foxn3, Foxo1, Foxp2, Foxp4, Foxred1,
Fra10ac1, Frem1, Frem2, Frg1, Frmd4a, Frmd5, Frmd8, Frrs1, Frrs1l, Frs3, Fry, Fryl, Frzb, Fscn1, Fsip1, Fst, Fstl4, Fuca1, Furin, Fut7, Fut8, Fuz, Fxyd1, Fxyd4, Fxyd5,
Fzd6, Fzr1, G2e3, Gabbr1, Gabpa, Gabpb1, Gabra3, Gabrb2, Gabrb3, Gabrg2, Gabrr1, Gabrr2, Gadd45b, Gadd45g, Gak, Galc, Galk1, Galk2, Galnt10, Galnt11, Galnt14, Galnt18, Galnt2, Galnt6, Galnt9,
Galntl6, Galr3, Gamt, Gan, Ganab, Ganc, Gapdh, Gapvd1, Garem1, Garem2, Garin1b, Garin5a, Garre1, Gars1, Gas5, Gask1b, Gata3, Gatad2a, Gatad2b, Gatc, Gba1, Gbe1, Gbf1, Gbp2b, Gbp3,
Gbp5, Gbp9, Gca, Gcc2, Gcfc2, Gcn1, Gcnt1, Gda, Gdap1l1, Gdap2, Gdi1, Gdi2, Gdpd1, Gdpd2, Gdpd5, Gemin5, Gen1, Get3, Get4, Gfer, Gfm1, Gfod2, Gfpt1, Gfpt2, Gfra1,
Gga2, Gga3, Ggct, Ggcx, Ggh, Ggnbp2, Ggps1, Ggt1, Ggt5, Ggt7, Ghitm, Ghr, Gigyf1, Gigyf2, Gin1, Gins3, Git2, Gk5, Glb1l2, Gle1, Glg1, Gli2, Glis1, Glmn, Glod4,
Glrx3, Glt1d1, Glt8d1, Glul, Glyr1, Gm11992, Gm12695, Gm13377, Gm13754, Gm30172, Gm32168, Gm32766, Gm3764, Gm39501, Gm46575, Gm6020, Gmip, Gmppb, Gmpr, Gmps, Gna15, Gnai1, Gnai3, Gnb2, Gnb4,
Gnb5, Gng2, Gng7, Gnl1, Gnl2, Gnl3, Gnpda2, Gnptab, Gnrhr, Gns, Golga1, Golga3, Golga4, Golga5, Golgb1, Golim4, Golph3l, Gon4l, Gopc, Gorasp1, Gosr1, Gpat2, Gpat4, Gpatch1, Gpatch2l,
Gpatch4, Gpatch8, Gpbp1, Gpbp1l1, Gpc6, Gpcpd1, Gphn, Gphr, Gpm6b, Gpn1, Gpr107, Gpr137b, Gpr153, Gpr156, Gpr158, Gpr161, Gpr4, Gpr63, Gprasp3, Gps1, Gps2, Gpsm2, Gpsm3, Gpx4, Gpx7,
Gramd1a, Gramd2a, Gramd2b, Gramd4, Greb1, Grem1, Grep1, Grhl1, Grhl2, Grhl3, Grid2, Grik1, Grik2, Grik3, Grin2c, Grip1, Grk2, Grk6, Grm1, Grm7, Grm8, Grn, Grpr, Gsap, Gsdma,
Gsdmc2, Gsdmd, Gse1, Gsk3a, Gsk3b, Gstm4, Gtf2b, Gtf2f2, Gtf2h1, Gtf2h4, Gtf2i, Gtf2ird1, Gtf3c1, Gtf3c2, Gtf3c3, Gtf3c4, Gtf3c5, Gtf3c6, Gtpbp1, Gtpbp10, Gtpbp2, Gtpbp4, Guca1b, Gucy1b1, Gucy2f,
Guf1, Guk1, Gusb, Gyg1, Gys1, Gzf1, Gzme, Gzmk, Gzmm, H2-Aa, H2-DMa, H2-DMb1, H2-Eb1, H2-Pa, H2-Q1, H2-T23, H2az2, H6pd, Habp4, Hace1, Hacl2, Hadhb, Hagh, Hal, Hao1,
Hap1, Hapstr1, Harbi1, Hars1, Has3, Haus1, Haus5, Haus6, Havcr1, Hax1, Hbp1, Hccs, Hcfc1r1, Hcls1, Hcn3, Hcst, Hdac10, Hdac2, Hdac4, Hdac5, Hdac7, Hdgfl2, Hdhd5, Hdlbp, Hdx,
Heatr1, Heatr3, Heatr5a, Heatr5b, Heatr6, Hebp2, Hectd1, Hectd3, Hectd4, Hecw2, Heg1, Helq, Helt, Helz, Helz2, Hemk1, Hepacam, Hephl1, Herc1, Herc2, Herc3, Hes1, Hes2, Hexb, Heyl,
Hfm1, Hgd, Hgfac, Hgs, Hgsnat, Hhat, Hibadh, Hif1a, Hif3a, Higd1b, Hikeshi, Hip1, Hip1r, Hipk3, Hirip3, Hivep1, Hjurp, Hltf, Hmcn1, Hmg20b, Hmga2, Hmgb3, Hmgcll1, Hmgcr, Hmgn1,
Hmgn2, Hmgxb4, Hmmr, Hnmt, Hnrnpa3, Hnrnpdl, Hnrnpl, Hnrnpll, Hnrnpr, Hnrnpu, Hnrnpul1, Homer3, Hook1, Hook2, Hook3, Hoxa1, Hoxa11, Hoxaas3, Hoxb7, Hoxc4, Hoxd9, Hpd, Hprt1, Hpse, Hpx,
Hrg, Hrh3, Hrob, Hs6st2, Hsd17b1, Hsd17b12, Hsd17b7, Hsdl1, Hsf1, Hsf2, Hsh2d, Hsp90aa1, Hspa12a, Hspa1l, Hspa4, Hspa4l, Hspb1, Hspb8, Hspbp1, Hspg2, Hsph1, Htatip2, Htatsf1, Htr3b, Htr7,
Htt, Hunk, Huwe1, Hvcn1, Hycc1, Hydin, Iah1, Iars1, Iars2, Iba57, Ibtk, Icam5, Ice1, Ice2, Ide, Idh2, Idnk, Ido1, Ifi211, Ifi27, Ifi30, Ifi44, Ifi44l, Ifitm1, Ifitm3,
Ifrd2, Ift140, Ift20, Ift38, Ift43, Ift52, Ift56, Ift57, Iftap, Igf1r, Igf2bp1, Igf2r, Igfbp3, Igfbp4, Igfbp5, Igfbpl1, Igsf21, Igsf3, Igsf9, Igsf9b, Ik, Ikbip, Ikbkb, Ikbke, Ikzf1,
Ikzf2, Ikzf5, Il10ra, Il11ra1, Il12rb1, Il13ra1, Il15, Il15ra, Il17ra, Il17rb, Il17rc, Il17rd, Il18r1, Il1rap, Il1rapl1, Il1rl2, Il20, Il20ra, Il23a, Il27ra, Il34, Il3ra, Il4i1, Ildr1, Ildr2,
Ilf2, Ilf3, Immp1l, Imp4, Impa2, Impdh1, Impdh2, Incenp, Ing5, Inka1, Ino80, Inpp1, Inpp5a, Inpp5b, Inpp5k, Inppl1, Insig2, Insr, Ints1, Ints10, Ints11, Ints13, Ints14, Ints3, Ints4,
Ints6, Ints8, Intu, Ip6k2, Ipo11, Ipo4, Ipo5, Ipo7, Ipo8, Ipo9, Ipp, Iqank1, Iqcb1, Iqcg, Iqch, Iqcn, Iqgap1, Iqgap2, Iqgap3, Iqsec1, Irag1, Irak1, Ireb2, Irf1, Irf4,
Irf9, Irs2, Irx2, Irx6, Isoc1, Ist1, Isyna1, Itfg1, Itga11, Itga2, Itga4, Itga8, Itgad, Itgae, Itgal, Itgav, Itgax, Itgb1bp1, Itgb1bp2, Itgb3bp, Itgb6, Itgb8, Itih2, Itih3, Itih4,
Itk, Itm2b, Itm2c, Itpr2, Itpr3, Itsn1, Ivd, Ivns1abp, Iws1, Jag1, Jag2, Jak1, Jakmip1, Jam2, Jaml, Jarid2, Jchain, Jmjd1c, Josd1, Jph2, Kalrn, Kank1, Kank3, Kansl1, Kansl2,
Kansl3, Kars1, Kash5, Kat14, Kat2a, Kat2b, Kat6a, Kat8, Katna1, Katnbl1, Katnip, Kbtbd2, Kcmf1, Kcnab2, Kcnab3, Kcnc4, Kcnh2, Kcnh8, Kcnip1, Kcnj2, Kcnk15, Kcnk3, Kcnk6, Kcnmb4, Kcnn3,
Kcnq3, Kcnt1, Kcp, Kctd15, Kctd16, Kctd19, Kctd20, Kctd3, Kdelr1, Kdelr3, Kdg4, Kdm1a, Kdm1b, Kdm2a, Kdm2b, Kdm3b, Kdm4c, Kdm5b, Kdm5c, Kdm6a, Kdm6b, Kdr, Khdc4, Khdrbs1, Khsrp,
Kidins220, Kif11, Kif13a, Kif13b, Kif15, Kif16b, Kif17, Kif18a, Kif1b, Kif21a, Kif21b, Kif22, Kif23, Kif26a, Kif2c, Kif3a, Kif3b, Kif3c, Kif4, Kif5b, Kif7, Kif9, Kifbp, Kifc1, Kifc3,
Kirrel2, Kitl, Kl, Klc2, Klc4, Klf12, Klf7, Klhdc3, Klhdc4, Klhl1, Klhl12, Klhl17, Klhl21, Klhl22, Klhl24, Klhl28, Klhl3, Klk10, Klk14, Klkb1, Klrb1a, Klrg2, Kmt2b, Kmt2c, Kmt2d,
Kmt5c, Kndc1, Knop1, Kntc1, Kpna1, Kpna3, Kpna4, Kpna6, Kpnb1, Krabd3, Krabd5, Krt13, Krt14, Krt17, Krt19, Krt222, Krt23, Krt32, Krt34, Krt39, Krt4, Krt71, Krt72, Krt76, Krt8,
Krt83, Krt84, Krt86, Ksr1, Ksr2, Ktn1, L1cam, L3mbtl3, L3mbtl4, Lactb, Lag3, Lair1, Lama1, Lama3, Lama4, Lamb1, Lamb3, Lamc3, Lamtor4, Laptm5, Larp1, Larp1b, Larp4b, Lars1, Lasp1,
Lat2, Lats2, Layn, Lbp, Lca5, Lce1m, Lclat1, Lcmt1, Lcor, Lcp2, Ldb2, Ldhb, Ldhd, Ldlr, Ldlrad3, Ldlrap1, Lef1, Lemd2, Leng8, Leo1, Leprotl1, Letmd1, Lfng, Lgals3, Lgals3bp,
Lgi3, Lgi4, Lgmn, Lgr4, Lgr6, Lhfpl6, Lhpp, Lhx5, Lhx6, Lias, Lilrb4b, Lima1, Limch1, Limk2, Lin28a, Lin54, Lin9, Lipc, Lipf, Liph, Lipk, Lipn, Lipt2, Litaf, Llgl1,
Llgl2, Lman1l, Lmbr1, Lmbr1l, Lmbrd1, Lmbrd2, Lmf1, Lmna, Lmnb1, Lmnb2, Lmntd2, Lmo4, Lmo7, Lmtk3, Lncppara, Lnx1, Lonp1, Loxl2, Lpcat2, Lpcat4, Lpin1, Lpin2, Lpin3, Lpp, Lpxn,
Lrch1, Lrch2, Lrch3, Lrcol1, Lrguk, Lrig1, Lrig2, Lrig3, Lrmda, Lrp1, Lrp12, Lrp1b, Lrp2, Lrp6, Lrp8, Lrpprc, Lrrc1, Lrrc15, Lrrc2, Lrrc27, Lrrc28, Lrrc31, Lrrc34, Lrrc40, Lrrc41,
Lrrc43, Lrrc45, Lrrc47, Lrrc49, Lrrc56, Lrrc57, Lrrc73, Lrrc74b, Lrrc8b, Lrrc8e, Lrrcc1, Lrrfip1, Lrrfip2, Lrrk1, Lrrtm4, Lrsam1, Lrwd1, Lsm14a, Lsm4, Lsmem1, Lsr, Ltap1, Ltbp1, Ltbp3, Ltbp4,
Ltbr, Ltk, Ltn1, Ltv1, Luc7l, Luc7l3, Luzp2, Ly6g5c, Lyar, Lyn, Lypd5, Lypd6b, Lypla2, Lyrm7, Lyst, Lyz2, Lzic, Lztr1, Lzts1, Lzts2, Maco1, Macrod1, Macrod2, Macroh2a1, Macroh2a2,
Mad1l1, Mad2l1, Maged1, Maged2, Magi1, Magi3, Majin, Mak, Malt1, Mamdc4, Maml2, Man1a, Man2a1, Man2a2, Man2b1, Man2c1, Map1s, Map2, Map2k5, Map2k7, Map3k11, Map3k13, Map3k14, Map3k15, Map3k3,
Map3k5, Map3k7, Map3k8, Map3k9, Map4k2, Map4k3, Map4k4, Map4k5, Map7, Map7d2, Mapda, Mapk1, Mapk14, Mapk6, Mapk7, Mapk8ip2, Mapk8ip3, Mapk9, Mapkapk2, Mapkbp1, Mapre2, Mapt, Marchf10, Marchf3, Marchf5,
Marchf6, Marchf7, Marco, Marf1, Mark1, Mark2, Mark3, Mark4, Mast2, Mast3, Mast4, Mastl, Mat2b, Matcap1, Matk, Matn2, Matn3, Mau2, Mavs, Maz, Mb21d2, Mboat1, Mboat2, Mboat7, Mbp,
Mbtps1, Mbtps2, Mcam, Mcc, Mccc2, Mcl1, Mcm10, Mcm2, Mcm3, Mcm3ap, Mcm4, Mcm5, Mcm6, Mcm8, Mcmdc2, Mcoln1, Mcoln2, Mcoln3, Mctp1, Mctp2, Mcub, Mdga2, Mdk, Me2, Meaf6,
Mecom, Mecp2, Med1, Med12, Med13, Med14, Med15, Med17, Med21, Med23, Med24, Med25, Med27, Med28, Med29, Med6, Mef2d, Megf6, Megf8, Mei1, Meiob, Meis1, Meis2, Melk, Meltf,
Memo1, Mep1a, Mertk, Mest, Metap1, Metap1d, Metap2, Mettl1, Mettl16, Mettl17, Mettl22, Mettl23, Mettl25, Mex3d, Mfap4, Mfn1, Mfsd11, Mfsd12, Mfsd8, Mga, Mgam, Mgat4a, Mgat4b, Mgat5, Mgll,
Mgme1, Mgrn1, Mia2, Mia3, Mib2, Mical2, Mical3, Micall1, Micall2, Mideas, Mier1, Mier2, Mier3, Mif4gd, Miga1, Miip, Mill2, Mims2, Minar1, Mindy1, Mindy2, Mindy3, Mink1, Mios, Mipep,
Mipol1, Mir17hg, Mir22hg, Mis12, Mis18bp1, Misp, Misp3, Mki67, Mkln1, Mknk2, Mkrn1, Mlc1, Mlf1, Mlh1, Mllt1, Mllt3, Mllt6, Mlph, Mlx, Mlxip, Mlycd, Mmadhc, Mmd2, Mmel1, Mmp14,
Mmp15, Mmp21, Mmp25, Mmp28, Mmp7, Mms19, Mmut, Mn1, Mnat1, Mob2, Mob3a, Mogs, Mon2, Morc3, Morf4l1, Morn5, Mospd3, Mov10, Mov10l1, Mpdz, Mphosph10, Mphosph6, Mphosph8, Mpnd, Mpp3,
Mpp7, Mpst, Mpzl1, Mr1, Mras, Mrc2, Mre11a, Mreg, Mrgbp, Mrm1, Mrm2, Mro, Mroh1, Mrpl1, Mrpl10, Mrpl15, Mrpl19, Mrpl2, Mrpl20, Mrpl21, Mrpl30, Mrpl37, Mrpl38, Mrpl4, Mrpl44,
Mrpl46, Mrpl48, Mrpl54, Mrpl9, Mrps11, Mrps15, Mrps18b, Mrps22, Mrps9, Mrrf, Mrs2, Mrtfb, Ms4a6c, Msantd1, Msl3, Msln, Msn, Mst1, Mst1r, Msx2, mt-Nd4, Mt1, Mta1, Mta2, Mtap

Identifier: DOID:4362
Synonyms: cancer of cervix; cancer of the cervix; cancer of the uterine cervix; cervix cancer; cervix cancers; cervix uteri cancer
Parent terms: is a uterine cancer; is a Uterine Cervical Neoplasms
Child terms with annotated genes: cervix carcinoma (45)
